PEPTIDOGLYCANSYN-PWY2 in Candidatus Gallimonas gallistercoris
Subsystem of SRR22360824_bin.21 (ParkinsonLab/Chicken_microbiome), a genome-scale metabolic model of Candidatus Gallimonas gallistercoris. It holds 4 reactions and 5 genes.

- Phosphoenolpyruvate + UDP-N-acetylglucosamine => Phosphate + UDP-N-acetylglucosamine enolpyruvate in the cytosol. Phosphoenolpyruvate:UDP-N-acetyl-D-glucosamine 1-carboxyvinyl-transferase (EC 2.5.1.7), encoded by k141_179328_1578_2978. KEGG R00660; MetaNetX MNXR105032.
- ATP + L-Alanine + UDP-MurNAc => H+ + ADP + Phosphate + UDP-N-acetylmuramoyl-L-alanine in the cytosol. UDP-N-acetylmuramate:L-alanine ligase (ADP-forming) (EC 6.3.2.8), encoded by k141_4209_2548_3504 or k141_57102_8559_7501. MetaNetX MNXR105039.
- ATP + D-Glutamate + UDP-N-acetylmuramoyl-L-alanine => H+ + ADP + Phosphate + UDP-N-acetylmuramoyl-L-alanyl-D-glutamate in the cytosol. UDP-N-acetylmuramoyl-L-alanine:D-glutamate ligase(ADP-forming) (EC 6.3.2.9), encoded by k141_72265_12087_10654. KEGG R02783; MetaNetX MNXR105038.
- ATP + meso-2,6-Diaminopimelate + UDP-N-acetylmuramoyl-L-alanyl-D-glutamate => H+ + ADP + Phosphate + UDP-N-acetylmuramoyl-L-alanyl-D-gamma-glutamyl-meso-2-6-diaminopimelate in the cytosol. UDP-N-acetylmuramoyl-L-alanyl-D-glutamate:(L)-meso-2,6-diaminoheptanedioate gamma-ligase (ADP-forming) (EC 6.3.2.13), encoded by k141_53281_2093_1170. KEGG R02788; MetaNetX MNXR107722.